L-proline degradation into L-glutamate in Tenacibaculum singaporense

Class: Amino-acid degradation. Proteins placed by automatic annotation (unreviewed entries).

Sub-pathway: L-glutamate from L-proline
Step 2 of 2: L-glutamate gamma-semialdehyde dehydrogenase (EC 1.2.1.88). Genes: pruA (D6T69_04085, A0A3S8R4C8)
  L-glutamate 5-semialdehyde + NAD(+) + H2O = L-glutamate + NADH + 2 H(+) [RHEA:30235]
